A KEGG organism pathway
Organism: Rhodopseudomonas palustris BisB18 (Prokaryotes > Bacteria > Alphaproteobacteria > Rhodopseudomonas)
The steps and any description are KEGG's general ones. This genome's genes are matched to them by orthology.

Genes
RPC_0339: endonuclease III / DNA-(apurinic or apyrimidinic site) lyase [K10773; EC 3.2.2.-, 4.2.99.18]
RPC_4368: A/G-specific DNA-adenine glycosylase [K03575; EC 3.2.2.31]
RPC_2571: DNA-3-methyladenine glycosylase [K03652; EC 3.2.2.21]
RPC_0377: Formamidopyrimidine-DNA glycosylase / DNA-(apurinic or apyrimidinic site) lyase [K10563; EC 3.2.2.23, 4.2.99.18]
RPC_4886: HhH-GPD [K01247; EC 3.2.2.21]
RPC_4332: DNA-3-methyladenine glycosylase I [K01246; EC 3.2.2.20]
RPC_2632: Uracil-DNA glycosylase superfamily [K21929; EC 3.2.2.27]
RPC_4359: phage SPO1 DNA polymerase-related protein [K21929; EC 3.2.2.27]
RPC_2496: Exodeoxyribonuclease III [K01142; EC 3.1.11.2]
RPC_0278: exodeoxyribonuclease III (xth) [K01142; EC 3.1.11.2]
RPC_1207: Exodeoxyribonuclease III [K01142; EC 3.1.11.2]
RPC_2669: Endonuclease IV [K01151; EC 3.1.21.2]
RPC_4857: DNA polymerase I [K02335; EC 2.7.7.7]
RPC_2813: exonuclease RecJ [K07462; EC 3.1.-.-]
RPC_3294: DNA ligase, NAD-dependent [K01972; EC 6.5.1.2]

The pathway described above: Base excision repair - Rhodopseudomonas palustris BisB18
KEGG pathway rpc03410
Class: Genetic Information Processing > Replication and repair
